Fatty acid elongation in Xenorhabdus poinarii G6
Subsystem of KBase model GCF_000968175.1, a genome-scale metabolic model of Xenorhabdus poinarii G6. It holds 17 reactions and 5 genes.
The model file names no subsystems; reactions are grouped by the subsystem or pathway that their identifiers have in BiGG, VMH, KEGG or MetaCyc, so a group may be only a fragment of its pathway.

1. (S)-3-Hydroxyhexadecanoyl-CoA:NAD+ oxidoreductase, EC 1.1.1.211, 1.1.1.35
   NAD + (S)-3-Hydroxyhexadecanoyl-CoA <=> NADH + H+ + 3-Oxopalmitoyl-CoA  (cytosol)
   Genes: XPG1_RS13820 and XPG1_RS05265

2. myristoyl-CoA:acetylCoA C-myristoyltransferase, EC 2.3.1.155, 2.3.1.16
   Acetyl-CoA + Myristoyl-CoA <=> CoA + 3-Oxopalmitoyl-CoA  (cytosol)
   Genes: XPG1_RS05260 and XPG1_RS13825

3. Hexanoyl-CoA:acetyl-CoA C-acyltransferase, EC 2.3.1.16
   Acetyl-CoA + Hexanoyl-CoA <=> CoA + 3-Oxooctanoyl-CoA  (cytosol)
   Genes: XPG1_RS05260 and XPG1_RS13825

4. (S)-Hydroxyoctanoyl-CoA:NAD+ oxidoreductase, EC 1.1.1.211, 1.1.1.35
   NAD + (S)-Hydroxyoctanoyl-CoA <=> NADH + H+ + 3-Oxooctanoyl-CoA  (cytosol)
   Genes: XPG1_RS13820 and XPG1_RS05265

5. (S)-Hydroxydecanoyl-CoA hydro-lyase, EC 4.2.1.17, 4.2.1.74
   (S)-Hydroxydecanoyl-CoA <=> H2O + (2E)-Decenoyl-CoA  (cytosol)
   Genes: XPG1_RS13820 and XPG1_RS05265

6. (S)-3-Hydroxydodecanoyl-CoA hydro-lyase, EC 4.2.1.17, 4.2.1.74
   (S)-3-Hydroxydodecanoyl-CoA <=> H2O + (2E)-Dodecenoyl-CoA  (cytosol)
   Genes: XPG1_RS13820 and XPG1_RS05265

7. (S)-3-Hydroxytetradecanoyl-CoA:NAD+ oxidoreductase, EC 1.1.1.211, 1.1.1.35
   NAD + (S)-3-Hydroxytetradecanoyl-CoA <=> NADH + H+ + 3-Oxotetradecanoyl-CoA  (cytosol)
   Genes: XPG1_RS13820 and XPG1_RS05265

8. Lauroyl-CoA:acetyl-CoA C-acyltransferase, EC 2.3.1.16
   Acetyl-CoA + Lauroyl-CoA <=> CoA + 3-Oxotetradecanoyl-CoA  (cytosol)
   Genes: XPG1_RS05260 and XPG1_RS13825

9. (S)-3-Hydroxyhexadecanoyl-CoA hydro-lyase, EC 4.2.1.17, 4.2.1.74
   (S)-3-Hydroxyhexadecanoyl-CoA <=> H2O + (2E)-Hexadecenoyl-CoA  (cytosol)
   Genes: XPG1_RS13820 and XPG1_RS05265

10. (S)-Hydroxydecanoyl-CoA:NAD+ oxidoreductase, EC 1.1.1.211, 1.1.1.35
   NAD + (S)-Hydroxydecanoyl-CoA <=> NADH + H+ + 3-Oxodecanoyl-CoA  (cytosol)
   Genes: XPG1_RS13820 and XPG1_RS05265

11. Octanoyl-CoA:acetyl-CoA C-acyltransferase, EC 2.3.1.16
   Acetyl-CoA + Octanoyl-CoA <=> CoA + 3-Oxodecanoyl-CoA  (cytosol)
   Genes: XPG1_RS05260 and XPG1_RS13825

12. (S)-Hydroxyoctanoyl-CoA hydro-lyase, EC 4.2.1.17, 4.2.1.74
   (S)-Hydroxyoctanoyl-CoA <=> H2O + (2E)-Octenoyl-CoA  (cytosol)
   Genes: XPG1_RS13820 and XPG1_RS05265

13. Decanoyl-CoA:acetyl-CoA C-acyltransferase, EC 2.3.1.16
   Acetyl-CoA + Decanoyl-CoA <=> CoA + 3-Oxododecanoyl-CoA  (cytosol)
   Genes: XPG1_RS05260 and XPG1_RS13825

14. (S)-3-Hydroxydodecanoyl-CoA:NAD+ oxidoreductase, EC 1.1.1.211, 1.1.1.35
   NAD + (S)-3-Hydroxydodecanoyl-CoA <=> NADH + H+ + 3-Oxododecanoyl-CoA  (cytosol)
   Genes: XPG1_RS13820 and XPG1_RS05265

15. (S)-Hydroxyhexanoyl-CoA:NAD+ oxidoreductase, EC 1.1.1.211, 1.1.1.35
   NAD + (S)-Hydroxyhexanoyl-CoA <=> NADH + H+ + 3-Oxohexanoyl-CoA  (cytosol)
   Genes: XPG1_RS13820 and XPG1_RS05265

16. butanoyl-CoA:acetyl-CoA C-butanoyltransferase, EC 2.3.1.16, 2.3.1.9
   Acetyl-CoA + Butyryl-CoA <=> CoA + 3-Oxohexanoyl-CoA  (cytosol)
   Genes: (XPG1_RS05260 and XPG1_RS13825) or (XPG1_RS05260 and XPG1_RS03210 and XPG1_RS13825)

17. (S)-3-Hydroxytetradecanoyl-CoA hydro-lyase, EC 4.2.1.17, 4.2.1.74
   (S)-3-Hydroxytetradecanoyl-CoA <=> H2O + (2E)-Tetradecenoyl-CoA  (cytosol)
   Genes: XPG1_RS13820 and XPG1_RS05265

Genes: XPG1_RS13820, XPG1_RS05265, XPG1_RS05260, XPG1_RS13825, XPG1_RS03210